A KEGG organism pathway
Organism: Candidatus Nitrospira kreftii (Prokaryotes > Bacteria > Nitrospirota > Nitrospira)
Projected from a reference pathway through KEGG orthologs, so not all of it need apply to this organism.

## Reactions
Succinate <=> Fumarate. Quinone + Succinate <=> Hydroquinone + Fumarate (R02164, EC 1.3.5.1). Catalysed by succinate dehydrogenase flavoprotein subunit: Nkreftii_000549; succinate dehydrogenase iron-sulfur subunit: Nkreftii_000550; succinate dehydrogenase cytochrome b subunit: Nkreftii_000548.
Pyruvate => (S)-2-Acetolactate. (S)-2-Acetolactate + CO2 <=> 2 Pyruvate (R00226, EC 2.2.1.6). Catalysed by acetolactate synthase I/II/III large subunit: Nkreftii_002871, Nkreftii_003660; acetolactate synthase I/III small subunit: Nkreftii_003659.
Pyruvate => Acetyl-CoA. 2 Reduced ferredoxin + Acetyl-CoA + CO2 + 2 H+ <=> 2 Oxidized ferredoxin + Pyruvate + CoA (R01196, EC 1.2.7.1, 1.2.7.11). Catalysed by pyruvate ferredoxin oxidoreductase alpha subunit: Nkreftii_000163, Nkreftii_000974, Nkreftii_001077, Nkreftii_003687; pyruvate ferredoxin oxidoreductase beta subunit: Nkreftii_000164, Nkreftii_000970, Nkreftii_001076, Nkreftii_003688; pyruvate ferredoxin oxidoreductase delta subunit: Nkreftii_003690; pyruvate ferredoxin oxidoreductase gamma subunit: Nkreftii_000162, Nkreftii_000971, Nkreftii_003689; 2-oxoglutarate/2-oxoacid ferredoxin oxidoreductase subunit alpha: Nkreftii_000140; pyruvate-ferredoxin/flavodoxin oxidoreductase: Nkreftii_000174.
Propane => Propan-2-ol. Propane + NADH + H+ + Oxygen <=> Propan-2-ol + NAD+ + H2O (R10702, EC 1.14.13.227). Catalysed by propane monooxygenase reductase component: Nkreftii_000709.

Name of this pathway: Butanoate metabolism - Candidatus Nitrospira kreftii
KEGG pathway nkf00650
Class: Metabolism > Carbohydrate metabolism
